One subsystem of Gemmobacter-aquarius (paromita98/RECONSTRUCTION-OF-GENOME-SCALE-METABOLIC-MODEL), a genome-scale metabolic model of Paragemmobacter aquarius: 33 reactions.

1. Butanoate:CoA ligase (AMP-forming), EC 6.2.1.3
   ATP + CoA + Butyrate => PPi + H+ + AMP + Butyryl-CoA  (cytosol)

2. Palmitate:CoA ligase (AMP-forming), EC 6.2.1.3
   ATP + CoA + Palmitate => PPi + H+ + AMP + Palmitoyl-CoA  (cytosol)

3. FACOAL140(ISO), EC 6.2.1.3
   ATP + CoA + fa1 => PPi + AMP + fa1coa  (cytosol)

4. FACOAL150(anteiso), EC 6.2.1.3
   ATP + CoA + fa4 => PPi + AMP + fa4coa  (cytosol)

5. FACOAL150(ISO), EC 6.2.1.3
   ATP + CoA + fa3 => PPi + AMP + fa3coa  (cytosol)

6. FACOAL160(ISO), EC 6.2.1.3
   ATP + CoA + fa6 => PPi + AMP + fa6coa  (cytosol)

7. FACOAL170(anteiso), EC 6.2.1.3
   ATP + CoA + fa12 => PPi + AMP + fa12coa  (cytosol)

8. FACOAL170(ISO), EC 6.2.1.3
   ATP + CoA + fa11 => PPi + AMP + fa11coa  (cytosol)

9. acyl-coenzyme A ligase, EC 6.2.1.3
   ATP + CoA + Myristic acid => PPi + H+ + AMP + Myristoyl-CoA  (cytosol)

10. fatty-acid-CoA ligase (decanoate transport via vectoral Co-A coupling), EC 6.2.1.3
   ATP [cytosol] + CoA [cytosol] + H+ [extracellular space] + Decanoate [extracellular space] => PPi [cytosol] + 2 H+ [cytosol] + AMP [cytosol] + Decanoyl-CoA [cytosol]

11. fatty-acid-CoA ligase (dodecanoate transport via vectoral Co-A coupling), EC 6.2.1.3
   ATP [cytosol] + CoA [cytosol] + H+ [extracellular space] + ddca [extracellular space] => PPi [cytosol] + 2 H+ [cytosol] + AMP [cytosol] + Lauroyl-CoA [cytosol]

12. fatty-acid-CoA ligase (tetradecanoate transport via vectoral Co-A coupling), EC 6.2.1.3
   ATP [cytosol] + CoA [cytosol] + H+ [extracellular space] + Myristic acid [extracellular space] => PPi [cytosol] + 2 H+ [cytosol] + AMP [cytosol] + Myristoyl-CoA [cytosol]

13. fatty-acid-CoA ligase (tetradecenoate transport via vectoral Co-A coupling), EC 6.2.1.3
   ATP [cytosol] + CoA [cytosol] + H+ [extracellular space] + tetradecenoate [extracellular space] => PPi [cytosol] + H+ [cytosol] + AMP [cytosol] + Tetradecenoyl-CoA [cytosol]

14. fatty-acid-CoA ligase (hexadecanoate transport via vectoral Co-A coupling), EC 6.2.1.3
   ATP [cytosol] + CoA [cytosol] + H+ [extracellular space] + Palmitate [extracellular space] => PPi [cytosol] + 2 H+ [cytosol] + AMP [cytosol] + Palmitoyl-CoA [cytosol]

15. fatty-acid-CoA ligase (hexadecenoate transport via vectoral Co-A coupling), EC 6.2.1.3
   ATP [cytosol] + CoA [cytosol] + H+ [extracellular space] + hexadecenoate [extracellular space] => PPi [cytosol] + H+ [cytosol] + AMP [cytosol] + Hexadecenoyl-CoA [cytosol]

16. fatty-acid-CoA ligase (octadecanoate transport via vectoral Co-A coupling), EC 6.2.1.3
   ATP [cytosol] + CoA [cytosol] + H+ [extracellular space] + ocdca [extracellular space] => PPi [cytosol] + 2 H+ [cytosol] + AMP [cytosol] + strcoa [cytosol]

17. fatty-acid-CoA ligase (octadecenoate transport via vectoral Co-A coupling), EC 6.2.1.3
   ATP [cytosol] + CoA [cytosol] + H+ [extracellular space] + octadecenoate [extracellular space] => PPi [cytosol] + H+ [cytosol] + AMP [cytosol] + Octadecenoyl-CoA [cytosol]

18. fatty-acid-CoA ligase (hexanoate transport via vectoral Co-A coupling), EC 6.2.1.3
   ATP [cytosol] + CoA [cytosol] + H+ [extracellular space] + Hexanoate [extracellular space] => PPi [cytosol] + 2 H+ [cytosol] + AMP [cytosol] + Hexanoyl-CoA [cytosol]

19. fatty-acid-CoA ligase (octanoate transport via vectoral Co-A coupling), EC 6.2.1.3
   ATP [cytosol] + CoA [cytosol] + H+ [extracellular space] + octanoate [extracellular space] => PPi [cytosol] + 2 H+ [cytosol] + AMP [cytosol] + Octanoyl-CoA [cytosol]

20. octanoyl-CoA ligase, EC 6.2.1.3
   ATP + CoA + octanoate => PPi + H+ + AMP + Octanoyl-CoA  (cytosol)

21. fatty-acid--CoA ligase (octadecynoate), EC 6.2.1.3
   ATP + CoA + octadecynoate => PPi + AMP + Octadecynoyl-CoA  (cytosol)

22. acyl-coenzyme A ligase, EC 6.2.1.3
   ATP + CoA + ocdca => PPi + H+ + AMP + strcoa  (cytosol)

23. acyl-coenzyme A ligase, EC 6.2.1.3
   ATP + CoA + ddca => PPi + H+ + AMP + Lauroyl-CoA  (cytosol)

24. fatty-acid--CoA ligase (decanoate), peroxisomal, EC 6.2.1.3
   ATP + CoA + Decanoate => PPi + H+ + AMP + Decanoyl-CoA  (cytosol)

25. fatty-acid--CoA ligase (Iso-C16:1), EC 6.2.1.3
   ATP + CoA + Fatty acid (Iso-C16:1) <=> PPi + H+ + AMP + Iso-C16:1 CoA  (cytosol)

26. fatty-acid--CoA ligase (anteiso-C17:1), EC 6.2.1.3
   ATP + CoA + Fatty acid (Anteiso-C17:1) <=> PPi + H+ + AMP + Anteiso-C17:1 CoA  (cytosol)

27. fatty-acid--CoA ligase (Iso-C17:1), EC 6.2.1.3
   ATP + CoA + Fatty acid (Iso-C17:1) <=> PPi + H+ + AMP + Iso-C17:1 CoA  (cytosol)

28. fatty-acid--CoA ligase (Iso-C14:0), EC 6.2.1.3
   ATP + CoA + fa1 => PPi + AMP + Iso-C14:0 CoA  (cytosol)

29. fatty-acid--CoA ligase (anteiso-C15:0), EC 6.2.1.3
   ATP + CoA + fa4 => PPi + AMP + Anteiso-C15:0 CoA  (cytosol)

30. fatty-acid--CoA ligase (Iso-C15:0), EC 6.2.1.3
   ATP + CoA + fa3 => PPi + AMP + Iso-C15:0 CoA  (cytosol)

31. fatty-acid--CoA ligase (Iso-C16:0), EC 6.2.1.3
   ATP + CoA + fa6 => PPi + AMP + Iso-C16:0 CoA  (cytosol)

32. fatty-acid--CoA ligase (Iso-C17:0), EC 6.2.1.3
   ATP + CoA + fa11 => PPi + AMP + Iso-C17:0 CoA  (cytosol)

33. acyl coa transferase (c18:1(c9)), EC 6.2.1.3
   ATP + CoA + Oleate => PPi + H+ + AMP + cis-octadec-9-enoyl-coa  (cytosol)

Subsystem: long-chain fatty acid activation